sucrose degradation III (sucrose invertase) in Ectocarpus subulatus
Subsystem of phaeogem Ectocarpus subulatus, a genome-scale metabolic model of Ectocarpus subulatus. It holds 3 reactions and 17 genes.

reaction | equation | compartment | EC | gene rule | PMID
ATP:D-fructose 6-phosphotransferase | β-D-fructofuranose + ATP → H+ + β-D-fructofuranose 6-phosphate + ADP | cytosol | - | (EsuBft1656_9) or (EsuBft171_18) or (EsuBft647_9) | -
beta-D-Glucose 6-phosphate ketol-isomerase | α-D-glucose 6-phosphate ⇌ β-D-fructofuranose 6-phosphate | cytosol | - | (EsuBft967_7) or (EsuBft63_27) or (EsuBft2514_2) or (EsuBft1651_2) or (EsuBft2331_2) or (EsuBft967_8) or (EsuBft967_9) or (EsuBft967_11) or (EsuBft967_10) or (EsuBft691_7) | -
glucokinase | D-glucopyranose + ATP → D-glucopyranose 6-phosphate + ADP + H+ | cytosol | - | (EsuBft32_52) or (EsuBft1656_9) or (EsuBft437_17) or (EsuBft32_53) or (EsuBft32_54) | -